Organism: Manihot esculenta
Source: MapMan bin assignment (MapMan store resource 540)

Genes assigned to this bin (4):
- LOC110621258 (sterol 14-demethylase)
- manes.09g188800
- manes.09g188700
- LOC110603980 (sterol 14-demethylase)

MapMan bin: Lipid metabolism > phytosterol metabolism > plant sterol pathway > obtusifoliol 14-alpha demethylase
Identifier: 5.5.1.2
Parent bin: Lipid metabolism > phytosterol metabolism > plant sterol pathway
